Organism: Kryptolebias marmoratus. Proteins placed by automatic annotation (unreviewed entries).

Other members. Genes: ENSKMAG00000006997.1 (A0A3Q3A0Q8)

Pathway: 5-phospho-alpha-D-ribose 1-diphosphate biosynthesis (metabolic intermediate biosynthesis) in Kryptolebias marmoratus.
